allantoin degradation to ureidoglycolate II (ammonia producing)

Organism: Phyllostachys edulis
Source: MosobambooCyc enzyme list, placed on PMN pathways by enzyme name (computationally predicted pathway/genome database)

Reaction steps:
1. (S)-(+)-allantoin [out] + H+ [out] => (S)-(+)-allantoin [in] + H+ [in] (TRANS-RXN0-444; location: inner membrane (sensu Gram-negative Bacteria))
   no enzyme is linked to this step in the database
2. (S)-(+)-allantoin + H2O => H+ + allantoate (EC 3.5.2.5; ALLANTOINASE-RXN)
   enzyme: allantoinase, encoded by PH02Gene23693, PH02Gene43767, PH02Gene00293
3. 2 H+ + allantoate + H2O => (S)-ureidoglycine + ammonium + CO2 (EC 3.5.3.9; ALLANTOATE-DEIMINASE-RXN)
   enzyme: allantoate amidohydrolase, encoded by PH02Gene17459, PH02Gene33300
4. (S)-ureidoglycine + H2O => (S)-ureidoglycolate + ammonium (EC 3.5.3.26; URUR-RXN)
   enzyme: (S)-ureidoglycine aminohydrolase, encoded by PH02Gene13110, PH02Gene43466

Genes (7): PH02Gene23693, PH02Gene43767, PH02Gene00293, PH02Gene17459, PH02Gene33300, PH02Gene13110, PH02Gene43466

Identifier: PWY-5698
Pathway class: Allantoin Degradation
Part of: allantoin degradation to glyoxylate II
Evidence in the reference record: experimental

Summary (from the reference record of this pathway):
Many organisms that degrade (S)-(+)-allantoin do so with the concomitant production of ammonia. There are two steps in which ammonia can form during allantoin degradation, and the first of them is the conversion of allantoate to (S)-ureidoglycolate by the enzyme allantoate amidohydrolase, which occurs via the intermediate a (-)-ureidoglycine. Other organisms can perform this conversion in a single step with production of urea (see allantoin degradation to ureidoglycolate I (urea producing)).
